Organism: Nocardioides caeni. Proteins placed by automatic annotation (unreviewed entries).

Member: purine-nucleoside phosphorylase (EC 2.4.2.1). Genes: E9934_05575 (A0A4S8NLR1)
  a purine 2'-deoxy-D-ribonucleoside + phosphate = a purine nucleobase + 2-deoxy-alpha-D-ribose 1-phosphate [RHEA:36431]

Pathway: purine nucleoside salvage (purine metabolism) in Nocardioides caeni.
